RNA biosynthesis > RNA polymerase III-dependent transcription > TFIIIf transcription factor heterodimer
Ananas comosus, MapMan bin assignment (PLAZA 5.0)

Identifier: 15.4.6
Parent bin: RNA biosynthesis > RNA polymerase III-dependent transcription
Child terms with annotated genes: RNA biosynthesis > RNA polymerase III-dependent transcription > TFIIIf transcription factor heterodimer > small subunit (1); RNA biosynthesis > RNA polymerase III-dependent transcription > TFIIIf transcription factor heterodimer > large subunit (1)

RNA biosynthesis > RNA polymerase III-dependent transcription > TFIIIf transcription factor heterodimer > small subunit (1):
LOC109720458

RNA biosynthesis > RNA polymerase III-dependent transcription > TFIIIf transcription factor heterodimer > large subunit (1):
LOC109719094
